altered transforming growth factor-beta Smad dependent signaling pathway
Heterocephalus glaber, Rat Genome Database Pathway Ontology annotations

A transfoming growth factor-beta Smad dependent signaling pathway that deviates from what its normal course should be. Altered TGF-beta Smad dependent signaling has been implicated in vascular conditions and tumorigenesis.

Identifier: PW:0000614
Parent terms: is a transforming growth factor-beta Smad dependent signaling pathway; is a altered transforming growth factor-beta signaling pathway; is a altered signaling pathway pertinent to development
Evidence codes: ISO sequence orthology

Genes annotated directly (7):
- Tgfbr1 (transforming growth factor beta receptor 1): ISO PMID:17613544
- Smad7 (SMAD family member 7): ISO PMID:18662538
- Smad2 (SMAD family member 2): ISO PMID:17613544
- Smad3 (SMAD family member 3): ISO PMID:17613544
- Smad4 (SMAD family member 4): ISO PMID:17613544
- Tgfb1 (transforming growth factor beta 1): ISO PMID:17613544
- Tgfbr2 (transforming growth factor beta receptor 2): ISO PMID:17613544
